Phosphomevalonate kinase (Pmvk, UniProt Q9D1G2)

Organism: Mus musculus
EC: 2.7.4.2

Reactions catalysed
Adenosine triphosphate + Mevalonic acid-5P => Adenosine diphosphate + (R)-5-Diphosphomevalonic acid